L-homocysteine biosynthesis in Prosthecobacter dejongeii

Class: Amino-acid biosynthesis. Proteins placed by automatic annotation (unreviewed entries).

Sub-pathway: L-homocysteine from S-adenosyl-L-homocysteine
Step 1 of 1: adenosylhomocysteinase (EC 3.13.2.1). Genes: ahcY (HNQ64_003445, A0A7W7YMY4)
  S-adenosyl-L-homocysteine + H2O = L-homocysteine + adenosine [RHEA:21708]
